Purine nucleoside salvage in Paenibacillus elgii

Class: Purine metabolism. Proteins placed by automatic annotation (unreviewed entries).

Member: purine-nucleoside phosphorylase (EC 2.4.2.1). Genes: AV654_29955 (A0A163V1Q6), AV654_29960 (A0A163V1S2)
  a purine 2'-deoxy-D-ribonucleoside + phosphate = a purine nucleobase + 2-deoxy-alpha-D-ribose 1-phosphate [RHEA:36431]
